Organism: Mycobacterium marinum M. Proteins placed by automatic annotation (unreviewed entries).

Sub-pathway: XMP from IMP
Step 1 of 1: IMP dehydrogenase (EC 1.1.1.205). Genes: guaB2 (MMAR_1137, B2HD22)
  IMP + NAD(+) + H2O = XMP + NADH + H(+) [RHEA:11708]

Pathway: XMP biosynthesis via de novo pathway (purine metabolism) in Mycobacterium marinum M.
